A KEGG organism pathway
Organism: Ignicoccus hospitalis (Prokaryotes > Archaea > Thermoproteota > Ignicoccus)
Derived from the reference map by orthology, which does not show that the pathway is active here.

Genes
Igni_1199: protein translocase subunit secY/sec61 alpha [K03076]
Igni_1177: signal recognition particle-docking protein FtsY [K03110]
Igni_1044: signal recognition particle subunit FFH/SRP54 (srp54) [K03106; EC 3.6.5.4]
Igni_0348: Sec-independent protein translocase TatA [K03116]
Igni_0374: Sec-independent protein translocase TatC [K03118]

This pathway is Bacterial secretion system - Ignicoccus hospitalis.
KEGG pathway iho03070
Class: Environmental Information Processing > Membrane transport
